Organism: Marinoscillum furvescens DSM 4134. Proteins placed by automatic annotation (unreviewed entries).

Sub-pathway: (S)-malate from fumarate
Step 1 of 1: fumarate hydratase (EC 4.2.1.2). Genes: fumC (C7460_10555, A0A3D9L5R0)
  (S)-malate = fumarate + H2O [RHEA:12460]

Sub-pathway: isocitrate from oxaloacetate
Step 1 of 2: citrate synthase (unknown stereospecificity) (EC 2.3.3.16); citrate (Si)-synthase (EC 2.3.3.1). Genes: C7460_1157 (A0A3D9KZP3)
  oxaloacetate + acetyl-CoA + H2O = citrate + CoA + H(+) [RHEA:16845]
Step 2 of 2: aconitate hydratase (EC 4.2.1.3). Genes: C7460_104235 (A0A3D9L5A0)
  citrate = D-threo-isocitrate [RHEA:10336]

Sub-pathway: succinate from succinyl-CoA (ligase route)
Step 1 of 1: succinate--CoA ligase (ADP-forming) (EC 6.2.1.5); succinate--CoA ligase (GDP-forming) (EC 6.2.1.4). Genes: sucD (C7460_107134, A0A3D9L3S4), sucC (C7460_10484, A0A3D9L4W4)
  succinate + ATP + CoA = succinyl-CoA + ADP + phosphate [RHEA:17661]
  GTP + succinate + CoA = succinyl-CoA + GDP + phosphate [RHEA:22120]

Pathway: tricarboxylic acid cycle (carbohydrate metabolism) in Marinoscillum furvescens DSM 4134.
